A KEGG organism pathway
Organism: Mariniflexile litorale (Prokaryotes > Bacteria > Bacteroidota > Mariniflexile)
The steps and any description are KEGG's general ones. This genome's genes are matched to them by orthology.
Only part of this genome's gene assignments is listed here.

## Genes
  QLS71_001020: NADP-dependent isocitrate dehydrogenase [K00031; EC 1.1.1.42]
  QLS71_009700: mevalonate kinase [K00869; EC 2.7.1.36]
  QLS71_019055: hydroxymethylglutaryl-CoA lyase [K01640; EC 4.1.3.4]
  QLS71_011100: long-chain fatty acid--CoA ligase [K01897; EC 6.2.1.3]
  QLS71_000895: catalase [K03781; EC 1.11.1.6]
  QLS71_007610: superoxide dismutase [K04564; EC 1.15.1.1]
  QLS71_010960: superoxide dismutase family protein [K04565; EC 1.15.1.1]

This pathway is Peroxisome - Mariniflexile litorale.
KEGG pathway mlil04146
Class: Cellular Processes > Transport and catabolism
